Organism: Rhodovulum sulfidophilum DSM 1374, genome GCF_001633165.1 (Alphaproteobacteria); 10 of 11 orthologous groups of one pathway present.

- PrsA, Phosphoribosylpyrophosphate synthetase (COG0462; EC 2.7.6.1): A6W98_RS06060 (WP_042459148.1, 341 aa)
  D-ribose 5-phosphate + ATP = 5-phospho-alpha-D-ribose 1-diphosphate + AMP + H(+)
- HisG, ATP phosphoribosyltransferase (COG0040; EC 2.4.2.17): A6W98_RS18370 (WP_042464102.1, 232 aa)
  1-(5-phospho-beta-D-ribosyl)-ATP + diphosphate = 5-phospho-alpha-D-ribose 1-diphosphate + ATP
- HisI2, Phosphoribosyl-ATP pyrophosphohydrolase (COG0140; EC 3.6.1.31): A6W98_RS15715 (WP_042463029.1, 107 aa)
  1-(5-phospho-beta-D-ribosyl)-ATP + H2O = 1-(5-phospho-beta-D-ribosyl)-5'-AMP + diphosphate + H(+)
- HisI1, Phosphoribosyl-AMP cyclohydrolase (COG0139; EC 3.5.4.19): A6W98_RS12775 (WP_042462036.1, 119 aa), A6W98_RS21810 (WP_231098427.1, 82 aa), A6W98_RS21815 (WP_231098360.1, 111 aa)
  1-(5-phospho-beta-D-ribosyl)-5'-AMP + H2O = 1-(5-phospho-beta-D-ribosyl)-5-[(5-phospho-beta-D-ribosylamino)methylideneamino]imidazole-4-carboxamide
- HisA, Phosphoribosylformimino-5-aminoimidazole carboxamide ribonucleotide (ProFAR) isomerase (COG0106; EC 5.3.1.16): A6W98_RS15725 (WP_042463033.1, 239 aa)
  1-(5-phospho-beta-D-ribosyl)-5-[(5-phospho-beta-D-ribosylamino)methylideneamino]imidazole-4-carboxamide = 5-[(5-phospho-1-deoxy-D-ribulos-1-ylimino)methylamino]-1-(5-phospho-beta-D-ribosyl)imidazole-4-carboxamide
- HisF, Imidazole glycerol-phosphate, synthase subunit (COG0107; EC 4.3.2.10): A6W98_RS15720 (WP_042463031.1, 253 aa)
  5-[(5-phospho-1-deoxy-D-ribulos-1-ylimino)methylamino]-1-(5-phospho-beta-D-ribosyl)imidazole-4-carboxamide + L-glutamine = D-erythro-1-(imidazol-4-yl)glycerol 3-phosphate + 5-amino-1-(5-phospho-beta-D-ribosyl)imidazole-4-carboxamide + L-glutamate + H(+)
- HisH, Imidazole glycerol-phosphate synthase, glutamine amidotransferase subunit (COG0118; EC 4.3.2.10): A6W98_RS11420 (WP_042461601.1, 212 aa)
  5-[(5-phospho-1-deoxy-D-ribulos-1-ylimino)methylamino]-1-(5-phospho-beta-D-ribosyl)imidazole-4-carboxamide + L-glutamine = D-erythro-1-(imidazol-4-yl)glycerol 3-phosphate + 5-amino-1-(5-phospho-beta-D-ribosyl)imidazole-4-carboxamide + L-glutamate + H(+)
- HisB2, Imidazole glycerol-phosphate dehydratase (COG0131; EC 4.2.1.19): A6W98_RS11425 (WP_042461604.1, 195 aa)
  D-erythro-1-(imidazol-4-yl)glycerol 3-phosphate = 3-(imidazol-4-yl)-2-oxopropyl phosphate + H2O
- HisB1/GmhB, Histidinol phosphatase, HAD superfamily (COG0241; EC 3.1.3.15): A6W98_RS05260 (WP_042458756.1, 417 aa)
  L-histidinol phosphate + H2O = L-histidinol + phosphate
- HisD, Histidinol dehydrogenase (COG0141; EC 1.1.1.23): A6W98_RS03695 (WP_042458078.1, 436 aa), A6W98_RS19315 (WP_042465567.1, 446 aa)
  L-histidinol + 2 NAD(+) + H2O = L-histidine + 2 NADH + 3 H(+)
Not found in this genome: HIS2 (COG1387)

Pathway or system: Histidine biosynthesis.
